# Cell wall organisation > pectin > xylogalacturonan

Organism: Manihot esculenta
Source: MapMan bin assignment (MapMan store resource 540)

Cell wall organisation > pectin > xylogalacturonan > biosynthesis (4):
LOC110630742, LOC110618287, LOC110621664, LOC110604289

Identifier: 21.3.4
Parent bin: Cell wall organisation > pectin
Child terms with annotated genes: Cell wall organisation > pectin > xylogalacturonan > biosynthesis (4)
